A KEGG organism pathway
Organism: Actinobacillus succinogenes (Prokaryotes > Bacteria > other Gammaproteobacteria > Actinobacillus)
The steps and any description are KEGG's general ones. This genome's genes are matched to them by orthology.

[Reaction sequence 1 (genes listed for only part of it)]
1. CO2 + D-Ribulose 1,5-bisphosphate => 3-Phospho-D-glycerate. Reaction R00024. No gene is listed for this step.
2. 3-Phospho-D-glycerate => 3-Phospho-D-glyceroyl phosphate. ATP + 3-Phospho-D-glycerate <=> ADP + 3-Phospho-D-glyceroyl phosphate (R01512, EC 2.7.2.3). Catalysed by phosphoglycerate kinase: Asuc_0535.
3. 3-Phospho-D-glyceroyl phosphate => D-Glyceraldehyde 3-phosphate. D-Glyceraldehyde 3-phosphate + Orthophosphate + NAD+ <=> 3-Phospho-D-glyceroyl phosphate + NADH + H+ (R01061, EC 1.2.1.12). Catalysed by glyceraldehyde 3-phosphate dehydrogenase (phosphorylating): Asuc_1027.
4. D-Glyceraldehyde 3-phosphate <=> Glycerone phosphate (R01015, EC 5.3.1.1). Catalysed by triosephosphate isomerase (TIM): Asuc_0677, Asuc_1575.
5. D-Glyceraldehyde 3-phosphate + Glycerone phosphate => D-Fructose 1,6-bisphosphate. D-Fructose 1,6-bisphosphate <=> Glycerone phosphate + D-Glyceraldehyde 3-phosphate (R01068, EC 4.1.2.13). Catalysed by fructose-bisphosphate aldolase, class II: Asuc_0536.
6. D-Fructose 1,6-bisphosphate => D-Fructose 6-phosphate. D-Fructose 1,6-bisphosphate + H2O <=> D-Fructose 6-phosphate + Orthophosphate (R00762, EC 3.1.3.11). Catalysed by fructose-1,6-bisphosphatase II: Asuc_0394; fructose-1,6-bisphosphatase I: Asuc_1073.
7. D-Fructose 6-phosphate + D-Glyceraldehyde 3-phosphate <=> D-Erythrose 4-phosphate + D-Xylulose 5-phosphate (R01067, EC 2.2.1.1). Catalysed by transketolase: Asuc_0265, Asuc_0170, Asuc_0171.
8. D-Erythrose 4-phosphate + Glycerone phosphate => Sedoheptulose 1,7-bisphosphate. Sedoheptulose 1,7-bisphosphate <=> Glycerone phosphate + D-Erythrose 4-phosphate (R01829, EC 4.1.2.13). Catalysed by fructose-bisphosphate aldolase, class II: Asuc_0536.
9. From the product of step 7: D-Erythrose 4-phosphate + D-Fructose 6-phosphate => Sedoheptulose 7-phosphate + D-Glyceraldehyde 3-phosphate. Sedoheptulose 7-phosphate + D-Glyceraldehyde 3-phosphate <=> D-Erythrose 4-phosphate + D-Fructose 6-phosphate (R08575, EC 2.2.1.2). Catalysed by transaldolase: Asuc_0582.
10. From the product of step 8: Sedoheptulose 1,7-bisphosphate => Sedoheptulose 7-phosphate. Reaction R01845. No gene is listed for this step.
11. Sedoheptulose 7-phosphate + D-Glyceraldehyde 3-phosphate <=> D-Ribose 5-phosphate + D-Xylulose 5-phosphate (R01641, EC 2.2.1.1). Catalysed by transketolase: Asuc_0265, Asuc_0170, Asuc_0171.
12. D-Ribose 5-phosphate <=> D-Ribulose 5-phosphate (R01056, EC 5.3.1.6). Catalysed by ribose 5-phosphate isomerase A: Asuc_1870; ribose 5-phosphate isomerase B: Asuc_1580, Asuc_1597.
13. From the product of step 11: D-Xylulose 5-phosphate => D-Ribulose 5-phosphate. D-Ribulose 5-phosphate <=> D-Xylulose 5-phosphate (R01529, EC 5.1.3.1). Catalysed by ribulose-phosphate 3-epimerase: Asuc_0218.
14. D-Ribulose 5-phosphate => D-Ribulose 1,5-bisphosphate. Reaction R01523. No gene is listed for this step.

[Further reactions]
- Oxaloacetate => (S)-Malate. (S)-Malate + NAD+ <=> Oxaloacetate + NADH + H+ (R00342, EC 1.1.1.37). Catalysed by malate dehydrogenase: Asuc_1612.
- Oxaloacetate => Phosphoenolpyruvate. ATP + Oxaloacetate <=> ADP + Phosphoenolpyruvate + CO2 (R00341, EC 4.1.1.49). Catalysed by phosphoenolpyruvate carboxykinase (ATP): Asuc_0221.
- (S)-Malate <=> Pyruvate + CO2. (S)-Malate + NADP+ <=> Pyruvate + CO2 + NADPH + H+ (R00216, EC 1.1.1.40). Catalysed by malate dehydrogenase (oxaloacetate-decarboxylating)(NADP+): Asuc_0669.

Name of this pathway: Carbon fixation in photosynthetic organisms - Actinobacillus succinogenes
KEGG pathway asu00710
Class: Metabolism > Energy metabolism
